Folate biosynthesis - Kiritimatiella glycovorans
KEGG pathway vbl00790
Organism: Kiritimatiella glycovorans (Prokaryotes > Bacteria > Kiritimatiellota > Kiritimatiella)
Projected from a reference pathway through KEGG orthologs, so not all of it need apply to this organism.
Class: Metabolism > Metabolism of cofactors and vitamins

PreQ1 biosynthesis, GTP => 7-Aminomethyl-7-deazaguanine (module M00988, complete in this genome)
1. GTP => Formamidopyrimidine nucleoside triphosphate. GTP + H2O <=> Formamidopyrimidine nucleoside triphosphate (R00428, EC 3.5.4.16). Catalysed by GTP cyclohydrolase IB: folE2 (L21SP4_02245).
2. Formamidopyrimidine nucleoside triphosphate => 2,5-Diaminopyrimidine nucleoside triphosphate. Formamidopyrimidine nucleoside triphosphate + H2O <=> 2,5-Diaminopyrimidine nucleoside triphosphate + Formate (R05046, EC 3.5.4.16). Catalysed by GTP cyclohydrolase IB: folE2.
3. 2,5-Diaminopyrimidine nucleoside triphosphate <=> 2,5-Diamino-6-(5'-triphosphoryl-3',4'-trihydroxy-2'-oxopentyl)-amino-4-oxopyrimidine (R05048, EC 3.5.4.16). Catalysed by GTP cyclohydrolase IB: folE2.
4. 2,5-Diamino-6-(5'-triphosphoryl-3',4'-trihydroxy-2'-oxopentyl)-amino-4-oxopyrimidine => 7,8-Dihydroneopterin 3'-triphosphate. 7,8-Dihydroneopterin 3'-triphosphate + H2O <=> 2,5-Diamino-6-(5'-triphosphoryl-3',4'-trihydroxy-2'-oxopentyl)-amino-4-oxopyrimidine (R04639, EC 3.5.4.16). Catalysed by GTP cyclohydrolase IB: folE2.
5. 7,8-Dihydroneopterin 3'-triphosphate => 6-Carboxy-5,6,7,8-tetrahydropterin. 7,8-Dihydroneopterin 3'-triphosphate + H2O <=> 6-Carboxy-5,6,7,8-tetrahydropterin + Acetaldehyde + Triphosphate (R09959, EC 4.1.2.50). Catalysed by 6-pyruvoyltetrahydropterin/6-carboxytetrahydropterin synthase: queD (L21SP4_01103).
6. 6-Carboxy-5,6,7,8-tetrahydropterin => 7-Carboxy-7-carbaguanine. 6-Carboxy-5,6,7,8-tetrahydropterin <=> 7-Carboxy-7-carbaguanine + Ammonia (R10002, EC 4.3.99.3). Catalysed by 7-carboxy-7-deazaguanine synthase: queE_1 (L21SP4_01105).
7. 7-Carboxy-7-carbaguanine => 7-Cyano-7-carbaguanine. 2 ATP + Ammonia + 7-Carboxy-7-carbaguanine <=> 2 AMP + 2 Diphosphate + 7-Cyano-7-carbaguanine (R09978, EC 6.3.4.20). Catalysed by 7-cyano-7-deazaguanine synthase: queC (L21SP4_01104).
8. 7-Cyano-7-carbaguanine => 7-Aminomethyl-7-carbaguanine. 7-Aminomethyl-7-carbaguanine + 2 NADP+ <=> 7-Cyano-7-carbaguanine + 2 NADPH + 2 H+ (R07605, EC 1.7.1.13). Catalysed by 7-cyano-7-deazaguanine reductase: queF (L21SP4_01102).

Tetrahydrofolate biosynthesis, GTP => THF (module M00126, partly present)
1. GTP => Formamidopyrimidine nucleoside triphosphate. Reaction R00428 (folE2), as in step 1 of module M00988.
2. Formamidopyrimidine nucleoside triphosphate => 2,5-Diaminopyrimidine nucleoside triphosphate. Reaction R05046 (folE2), as in step 2 of module M00988.
3. 2,5-Diaminopyrimidine nucleoside triphosphate => 2,5-Diamino-6-(5'-triphosphoryl-3',4'-trihydroxy-2'-oxopentyl)-amino-4-oxopyrimidine. Reaction R05048 (folE2), as in step 3 of module M00988.
4. 2,5-Diamino-6-(5'-triphosphoryl-3',4'-trihydroxy-2'-oxopentyl)-amino-4-oxopyrimidine => 7,8-Dihydroneopterin 3'-triphosphate. Reaction R04639 (folE2), as in step 4 of module M00988.
5. 7,8-Dihydroneopterin 3'-triphosphate => Dihydroneopterin phosphate. Reaction R04638. No gene is listed for this step.
6. Dihydroneopterin phosphate => 7,8-Dihydroneopterin. Reaction R04621. No gene is listed for this step.
Alternative to steps 5-6: 7,8-Dihydroneopterin 3'-triphosphate => 7,8-Dihydroneopterin. 7,8-Dihydroneopterin 3'-triphosphate + 3 H2O <=> 7,8-Dihydroneopterin + 3 Orthophosphate (R04620, EC 3.1.3.1). Catalysed by alkaline phosphatase: phoB (L21SP4_01818).
7. 7,8-Dihydroneopterin => 6-(Hydroxymethyl)-7,8-dihydropterin. Reaction R03504. No gene is listed for this step.
8. 6-(Hydroxymethyl)-7,8-dihydropterin => 6-Hydroxymethyl-7,8-dihydropterin diphosphate. ATP + 6-(Hydroxymethyl)-7,8-dihydropterin <=> AMP + 6-Hydroxymethyl-7,8-dihydropterin diphosphate (R03503, EC 2.7.6.3). Catalysed by 2-amino-4-hydroxy-6-hydroxymethyldihydropteridine diphosphokinase: sulD (L21SP4_01156).
9. From the product of step 7: 6-(Hydroxymethyl)-7,8-dihydropterin => Dihydropteroate. 6-(Hydroxymethyl)-7,8-dihydropterin + 4-Aminobenzoate <=> Dihydropteroate + H2O (R03066, EC 2.5.1.15). Catalysed by dihydropteroate synthase: folP (L21SP4_02124).
10. From the product of step 8: 6-Hydroxymethyl-7,8-dihydropterin diphosphate => Dihydropteroate. 6-Hydroxymethyl-7,8-dihydropterin diphosphate + 4-Aminobenzoate <=> Diphosphate + Dihydropteroate (R03067, EC 2.5.1.15). Catalysed by dihydropteroate synthase: folP.
11. Dihydropteroate => Dihydrofolate. ATP + Dihydropteroate + L-Glutamate <=> ADP + Orthophosphate + Dihydrofolate (R02237, EC 6.3.2.12, 6.3.2.17). Catalysed by dihydrofolate synthase / folylpolyglutamate synthase: fgs (L21SP4_01126).
12. Dihydrofolate <=> Tetrahydrofolate. Reaction R00936 or R00939. No gene is listed for this step.

Further reactions
GTP => 2,5-Diamino-6-(5-phospho-D-ribosylamino)pyrimidin-4(3H)-one. GTP + 4 H2O <=> Formate + 2,5-Diamino-6-(5-phospho-D-ribosylamino)pyrimidin-4(3H)-one + 2 Orthophosphate (R00425, EC 3.5.4.25). Catalysed by 3,4-dihydroxy 2-butanone 4-phosphate synthase / GTP cyclohydrolase II: ribBA (L21SP4_01782).
7,8-Dihydroneopterin 3'-triphosphate => 6-Pyruvoyltetrahydropterin. 7,8-Dihydroneopterin 3'-triphosphate <=> 6-Pyruvoyltetrahydropterin + Triphosphate (R04286, EC 4.2.3.12). Catalysed by 6-pyruvoyltetrahydropterin/6-carboxytetrahydropterin synthase: queD.
7,8-Dihydroneopterin 3'-triphosphate <=> 7,8-Dihydromonapterin 3'-triphosphate (R11082, EC 5.1.99.7). Catalysed by D-erythro-7,8-dihydroneopterin triphosphate epimerase: folX (L21SP4_00861).
4-(beta-D-Ribofuranosyl)aniline 5'-phosphate + 6-Hydroxymethyl-7,8-dihydropterin diphosphate => N-[(7,8-Dihydropterin-6-yl)methyl]-4-(beta-D-ribofuranosyl)aniline 5'-phosphate. 6-Hydroxymethyl-7,8-dihydropterin diphosphate + 4-(beta-D-Ribofuranosyl)aniline 5'-phosphate <=> N-[(7,8-Dihydropterin-6-yl)methyl]-4-(beta-D-ribofuranosyl)aniline 5'-phosphate + Diphosphate (R10339, EC 2.5.1.105). Catalysed by 7,8-dihydropterin-6-yl-methyl-4-(beta-D-ribofuranosyl)aminobenzene 5'-phosphate synthase: L21SP4_00553.
Tetrahydrofolate <=> THF-L-glutamate. ATP + Tetrahydrofolate + L-Glutamate <=> ADP + Orthophosphate + THF-L-glutamate (R00942, EC 6.3.2.17). Catalysed by dihydrofolate synthase / folylpolyglutamate synthase: fgs.
4a-Hydroxytetrahydrobiopterin => Dihydrobiopterin. 4a-Hydroxytetrahydrobiopterin <=> Dihydrobiopterin + H2O (R04734, EC 4.2.1.96). Catalysed by 4a-hydroxytetrahydrobiopterin dehydratase: L21SP4_01504.
Chorismate => 4-Amino-4-deoxychorismate. Chorismate + L-Glutamine <=> 4-Amino-4-deoxychorismate + L-Glutamate (R01716, EC 2.6.1.85). Catalysed by para-aminobenzoate synthetase / 4-amino-4-deoxychorismate lyase: pabB (L21SP4_01290).
4-Amino-4-deoxychorismate => 4-Aminobenzoate. 4-Amino-4-deoxychorismate <=> 4-Aminobenzoate + Pyruvate (R05553, EC 4.1.3.38). Catalysed by para-aminobenzoate synthetase / 4-amino-4-deoxychorismate lyase: pabB; 4-amino-4-deoxychorismate lyase: ilvE_1 (L21SP4_00807).
THF-polyglutamate <=> THF-polyglutamate. ATP + THF-polyglutamate(n) + L-Glutamate <=> ADP + Orthophosphate + THF-polyglutamate(n+1) (R04241, EC 6.3.2.17). Catalysed by dihydrofolate synthase / folylpolyglutamate synthase: fgs.

Modules complete in this genome
PreQ1 biosynthesis, GTP => 7-Aminomethyl-7-deazaguanine (M00988)
